Vitamin B6 metabolism - Salvia splendens (scarlet sage)
KEGG pathway sspl00750
Organism: Salvia splendens (scarlet sage) (Eukaryotes > Plants > Eudicots > Mint family)
The steps and any description are KEGG's general ones. This genome's genes are matched to them by orthology.
Class: Metabolism > Metabolism of cofactors and vitamins

## Reactions
  2-Oxo-3-hydroxy-4-phosphobutanoate <=> O-Phospho-4-hydroxy-L-threonine. O-Phospho-4-hydroxy-L-threonine + 2-Oxoglutarate <=> 2-Oxo-3-hydroxy-4-phosphobutanoate + L-Glutamate (R05085, EC 2.6.1.52). Catalysed by phosphoserine aminotransferase: 121774905, 121777016, 121788396.
  Pyridoxine phosphate => Pyridoxal phosphate. Pyridoxine phosphate + Oxygen <=> Hydrogen peroxide + Pyridoxal phosphate (R00278, EC 1.4.3.5). Catalysed by pyridoxamine 5'-phosphate oxidase: 121761123, 121765268; pyridoxal 5'-phosphate synthase / NAD(P)H-hydrate epimerase: 121762520, 121763886, 121787446, 121787532.
  D-Ribose 5-phosphate + D-Glyceraldehyde 3-phosphate + L-Glutamine => Pyridoxal phosphate. D-Ribose 5-phosphate + D-Glyceraldehyde 3-phosphate + L-Glutamine <=> Pyridoxal phosphate + L-Glutamate + 3 H2O + Orthophosphate (R10089, EC 4.3.3.6). Catalysed by pyridoxal 5'-phosphate synthase pdxS subunit: 121743541, 121749762, 121780446, 121782705, 121787424, 121789419, 121811520; pyridoxal 5'-phosphate synthase pdxT subunit: PDX2 (121744020).
  O-Phospho-4-hydroxy-L-threonine => 4-Hydroxy-L-threonine. O-Phospho-4-hydroxy-L-threonine + H2O <=> 4-Hydroxy-L-threonine + Orthophosphate (R05086, EC 4.2.3.1). Catalysed by threonine synthase: 121766412, 121771764, 121794189, 121801196.
  Pyridoxine <=> Pyridoxal. Pyridoxine + NADP+ <=> Pyridoxal + NADPH + H+ (R01708, EC 1.1.1.65). Catalysed by pyridoxine 4-dehydrogenase: 121782001.
  Pyridoxal => Pyridoxal phosphate. ATP + Pyridoxal <=> ADP + Pyridoxal phosphate (R00174, EC 2.7.1.35). Catalysed by pyridoxine kinase: 121769548, 121770463, 121773647, 121777475, 121790983.
  Pyridoxal phosphate => Pyridoxal. Pyridoxal phosphate + H2O <=> Pyridoxal + Orthophosphate (R00173, EC 3.1.3.74). Catalysed by pyridoxal phosphate phosphatase PHOSPHO2: 121768813, 121796287, 121797294, 121800059.
  Pyridoxine <=> Pyridoxal. Pyridoxine + Oxygen <=> Pyridoxal + Hydrogen peroxide (R01711, EC 1.4.3.5). Catalysed by pyridoxamine 5'-phosphate oxidase: 121761123, 121765268; pyridoxal 5'-phosphate synthase / NAD(P)H-hydrate epimerase: 121762520, 121763886, 121787446, 121787532.
  Pyridoxine => Pyridoxine phosphate. ATP + Pyridoxine <=> ADP + Pyridoxine phosphate (R01909, EC 2.7.1.35). Catalysed by pyridoxine kinase: 121769548, 121770463, 121773647, 121777475, 121790983.
  Pyridoxine phosphate => Pyridoxine. Pyridoxine + Orthophosphate <=> Pyridoxine phosphate + H2O (R01911, EC 3.1.3.74). Catalysed by pyridoxal phosphate phosphatase PHOSPHO2: 121768813, 121796287, 121797294, 121800059.
  Pyridoxamine phosphate => Pyridoxal phosphate. Pyridoxamine phosphate + H2O + Oxygen <=> Pyridoxal phosphate + Ammonia + Hydrogen peroxide (R00277, EC 1.4.3.5). Catalysed by pyridoxamine 5'-phosphate oxidase: 121761123, 121765268; pyridoxal 5'-phosphate synthase / NAD(P)H-hydrate epimerase: 121762520, 121763886, 121787446, 121787532.
  Pyridoxamine <=> Pyridoxal. Pyridoxamine + H2O + Oxygen <=> Pyridoxal + Ammonia + Hydrogen peroxide (R01710, EC 1.4.3.5). Catalysed by pyridoxamine 5'-phosphate oxidase: 121761123, 121765268; pyridoxal 5'-phosphate synthase / NAD(P)H-hydrate epimerase: 121762520, 121763886, 121787446, 121787532.
  Pyridoxamine => Pyridoxamine phosphate. ATP + Pyridoxamine <=> ADP + Pyridoxamine phosphate (R02493, EC 2.7.1.35). Catalysed by pyridoxine kinase: 121769548, 121770463, 121773647, 121777475, 121790983.
  Pyridoxamine phosphate => Pyridoxamine. Pyridoxamine + Orthophosphate <=> Pyridoxamine phosphate + H2O (R02494, EC 3.1.3.74). Catalysed by pyridoxal phosphate phosphatase PHOSPHO2: 121768813, 121796287, 121797294, 121800059.

## Compounds on the reference map, across all species
Pyridoxal phosphate; L-Glutamine; D-Ribose 5-phosphate; D-Glyceraldehyde 3-phosphate; Succinate semialdehyde; Pyridoxal; Glycolaldehyde; D-Erythrose 4-phosphate; Pyridoxine; Pyridoxamine; Pyridoxine phosphate; Pyridoxamine phosphate; 4-Pyridoxate; 4-Pyridoxolactone; 2-(Acetamidomethylene)succinate; 3-Hydroxy-2-methylpyridine-5-carboxylate; 4-Phospho-D-erythronate; 2-(Hydroxymethyl)-4-oxobutanoate; 3-Hydroxy-2-methylpyridine-4,5-dicarboxylate; 2-(Hydroxymethyl)-3-(acetamidomethylene)succinate; 3-Hydroxy-4-hydroxymethyl-2-methylpyridine-5-carboxylate; 2-Methyl-3-hydroxy-5-formylpyridine-4-carboxylate; Isopyridoxal; 5-Pyridoxolactone; 2-Oxo-3-hydroxy-4-phosphobutanoate; O-Phospho-4-hydroxy-L-threonine; 4-Hydroxy-L-threonine; 2-Amino-3-oxo-4-phosphonooxybutyrate; 3-Amino-2-oxopropyl phosphate

## Modules complete in this genome
  Pyridoxal phosphate biosynthesis, R5P + glyceraldehyde-3P + glutamine => pyridoxal-P (M00916)

## Related pathways
  Glycolysis / Gluconeogenesis; Pentose phosphate pathway; Glyoxylate and dicarboxylate metabolism; Butanoate metabolism; Thiamine metabolism
